One subsystem of 9305 (GEMsforTrophicLevels), a genome-scale metabolic model of Sarcophilus harrisii: 1648 reactions (part 2 of 2).

Boundary reactions, extracellular, both ways: Isolecyl-Aspartate; Isolecyl-Glutaminyl-Glutamate; Isolecyl-Glycyl-Arginine; Isolecyl-Prolyl-Lysine; Isolecyl-Seryl-Arginine; Isolecyl-Tryptophanyl-Tyrosine; Leucyl-Alanyl-Arginine; Leucyl-Asparaginyl-Aspartate; Leucyl-Aspartyl-Lysine; Leucyl-Leucyl-Tryptophan; Leucyl-Proline; Leucyl-Prolyl-Arginine; Leucyl-Seryl-Tryptophan; Leucyl-Tryptophan; Leucyl-Tryptophanyl-Arginine; Leucyl-Tyrosyl-Tyrosine; Leucyl-Valine; Lysyl-Arginyl-Leucine; Lysyl-Cysteinyl-Histidine; Lysyl-Glutaminyl-Phenylalanine; Lysyl-Glutamyl-Glutamate; Lysyl-Lysyl-Lysine; Lysyl-Phenylalanyl-Isoleucine; Lysyl-Tryptophanyl-Arginine; Lysyl-Tyrosyl-Isoleucine; Lysyl-Valyl-Phenylalanine; Lysyl-Valyl-Tryptophan; Methionyl-Arginyl-Leucine; Methionyl-Asparaginyl-Tyrosine; Methionyl-Glutaminyl-Tyrosine; Methionyl-Glycyl-Arginine; Methionyl-Histidyl-Lysine; Methionyl-Methionyl-Isoleucine; Methionyl-Phenylalanyl-Arginine; Methionyl-Tryptophanyl-Phenylalanine; Phenylalanyl-Asparaginyl-Methionine; Phenylalanyl-Aspartate; Phenylalanyl-Glutaminyl-Phenylalanine; Phenylalanyl-Leucine; Phenylalanyl-Leucyl-Aspartate; Phenylalanyl-Leucyl-Histidine; Phenylalanyl-Lysyl-Alanine; Phenylalanyl-Lysyl-Proline; Phenylalanyl-Phenylalanine; Phenylalanyl-Phenylalaninyl-Asparagine; Phenylalanyl-Phenylalaninyl-Threonine; Phenylalanyl-Prolyl-Arginine; Phenylalanyl-Seryl-Tryptophan; Phenylalanyl-Threonyl-Lysine; Phenylalanyl-Tryptophanyl-Leucine; Phenylalanyl-Tyrosine; Phenylalanyl-Tyrosinyl-Glutamine; Phenylalanyl-Tyrosinyl-Lysine; Prolyl-Arginyl-Aspartate; Prolyl-Arginyl-Cysteine; Prolyl-Asparaginyl-Cysteine; Prolyl-Cysteine; Prolyl-Glutaminyl-Proline; Prolyl-Glutamatsyl-Lysine; Prolyl-Histidine; Prolyl-Histidyl-Tyrosine; Prolyl-Leucyl-Arginine; Prolyl-Lysyl-Proline; Prolyl-Phenylalanine; Prolyl-Prolyl-Arginine; Prolyl-Prolyl-Proline; Prolyl-Tryptophanyl-Lysine; Prolyl-Tryptophanyl-Threonine; Prolyl-Valyl-Glutamine; Seryl-Arginyl-Alanine; Seryl-Arginyl-Tryptophan; Seryl-Cysteinyl-Arginine; Seryl-Glycyl-Glutamate; Seryl-Lysyl-Histidine; Seryl-Phenylalanyl-Lysine; Seryl-Tryptophanyl-Histidine; Threonyl-Arginyl-Tyrosine; Threonyl-Asparaginyl-Tyrosine; Threonyl-Glutaminyl-Glutamate; Threonyl-Glutaminyl-Tyrosine; Threonyl-Histidinyl-Histidine; Threonyl-Isoleucyl-Arginine; Threonyl-Methionyl-Arginine; Threonyl-Phenylalanyl-Arginine; Threonyl-Seryl-Arginine; Threonyl-Threonyl-Arginine; Threonyl-Tyrosyl-Methionine; Tryptophanyl-Alanyl-Proline; Tryptophanyl-Arginyl-Alanine; Tryptophanyl-Aspartyl-Aspartate; Tryptophanyl-Glutaminyl-Glutamine; Tryptophanyl-Glutamyl-Glycine; Tryptophanyl-Glutamyl-Leucine; Tryptophanyl-Glutamyl-Proline; Tryptophanyl-Glutamyl-Tyrosine; Tryptophanyl-Glycyl-Leucine; Tryptophanyl-Glycyl-Phenylalanine; Tryptophanyl-Glycyl-Valine; Tryptophanyl-Histidyl-Methionine; Tryptophanyl-Isoleucyl-Lysine; Tryptophanyl-Isoleucyl-Tryptophan; Tryptophanyl-Leucyl-Valine; Tryptophanyl-Lysine; Tryptophanyl-Methionyl-Arginine; Tryptophanyl-Methionyl-Valine; Tryptophanyl-Phenylalanine; Tryptophanyl-Prolyl-Glycine; Tryptophanyl-Prolyl-Leucine; Tryptophanyl-Prolyl-Valine; Tryptophanyl-Seryl-Tyrosine; Tryptophanyl-Threonyl-Glutamate; Tryptophanyl-Threonyl-Isoleucine; Tryptophanyl-Threonyl-Tyrosine; Tryptophanyl-Tyrosyl-Glutamine; Tryptophanyl-Tyrosyl-Tyrosine; Tryptophanyl-Valyl-Aspartate; Tyrosyl-Alanine; Tyrosyl-Alaninyl-Phenylalanine; Tyrosyl-Arginyl-Glutamate; Tyrosyl-Arginyl-Serine; Tyrosyl-Aspartyl-Arginine; Tyrosyl-Cysteinyl-Glycine; Tyrosyl-Cysteinyl-Threonine; Tyrosyl-Glutamate; Tyrosyl-Leucyl-Arginine; Tyrosyl-Phenylalanyl-Tyrosine; Tyrosyl-Threonine; Tyrosyl-Tryptophanyl-Phenylalanine; Tyrosyl-Tyrosine; Tyrosyl-Valyl-Methionine; Valyl-Arginyl-Glycine; Valyl-Histidyl-Asparagine; Valyl-Leucyl-Phenylalanine; Valyl-Lysyl-Tyrosine; Valyl-Phenylalanyl-Arginine; Valyl-Prolyl-Tryptophan; Valyl-Seryl-Arginine; Valyl-Tryptophanyl-Phenylalanine; Valyl-Tryptophanyl-Valine; Valyl-Valine; Tryptophanyl-Glycyl-Aspartate; SM pool; Hexanoate (N-C6:0); L-Homocystine; core 4; F1alpha; D-Galactosamine; glcnac-alpha-1,4-core 1; Menaquinone-10; Menaquinone-11.

Boundary reactions, extracellular, both ways: Menaquinone-7; Menaquinone-9; de-Fuc form of PA6 (wo peptide linkage); lipoamide; N-acetylgalactosamine; N-acetylneuraminate; creatine-phosphate; cis-aconitate; azelaic acid; phosphatidate-LD-TAG pool; O-methylhippurate; glycogenin G4G4; 3alpha,7alpha-dihydroxy-5beta-cholestanate; 3alpha,7alpha,12alpha-trihydroxy-5beta-cholestanate; 5beta-cholestane-3alpha,7alpha,26-triol; 7alpha-hydroxycholest-4-en-3-one; 7alpha,12alpha-dihydroxycholest-4-en-3-one; 7-Ketolithocholate; 2-oxobutyrate; Glutarate; D-gluconic acid; fumarate; Glycylleucine; Glycyl-Phenylalanine; Glycylproline; malate; PPi; indoleacetate; NH4+; galactitol; D-glucarate; glucuronate; maltohexaose; putrescine; spermidine; xanthine; 4-hydroxybenzoate; 3,4-dihydroxyphenylacetate; Menaquinone-8; Indole; Methanethiol; phenylpyruvate; tyramine; 2-hydroxyphenylacetate; lanosterol; vanillylmandelate; glyoxalate; 2-methylbutyrylglycine; 3-methylcrotonoylglycine; isovalerylglycine; N-Acetyl-Tyrosine; Succinylacetone; Vanil-Lactate; N-Acetylvanilalanine; 2-Hydroxy-3-Methyl-Valerate; 2-Hydroxy-Isovalerate; 2-Methyl-3-Hydroxy-Butyrate; 2-Methyl-3-Hydroxy-Valerate; 3-Hydroxy-3-Methyl-Glutarate; 3-Methyl-Glutaconate; 3-Methyl-Glutarate; Propionyl-Glycine; Mevalonate-Lactone; Tiglyl Glycine; 3-Hydroxy-Glutarate; Glutaconate; 3-Hydroxyisovaleric Acid; 3-Hydroxy-Adipate; 3-Hydroxy-Sebacic Acid; 3-Hydoxy-Suberic Acid; 5-Hydroxyhexanoic Acid; 7-Hydroxy-Octanoate; Ethylmalonic Acid; Hexanoyl-Glycine; Methyl-Succinate; Suberyl-Glycine; 4-Hydroxy-Butyrate; 2-Hydroxy-Isocaproate; 2-Hydroxy-Glutarate; 7Z,10Z-Hexadecadienoic Acid; (Z,Z,Z)-7,10,13-Hexadecatrienoic Acid; Trans-Delta-2-Heptadecanoic Acid; Trans,Cis,Cis-2,11,14-Eicosatrienoic Acid; 5,8,11,14,17-Eicosapentenoic Acid; isobutyrylglycine; N-acetyl-L-cysteine; 4-coumarate; succinate semialdehyde; 15(R)-HEPE; ecgonine-methyl ester; 12-hydroxy-arachidonate; 18-hydroxy-arachidonate; squalene; 5-guanidino-2-oxopentanoate; 4-androstene-3,17-dione; dehydroepiandrosterone; 16alpha-hydroxydehydroepiandrosterone; 5alpha-androstane-3,17-dione; 5alpha-androstane-3alpha,17beta-diol; estrone; 2-hydroxyestrone; 2-hydroxyestradiol-17beta; 2-methoxyestrone; 2-methoxyestradiol-17beta; 21-hydroxyallopregnanolone; 11-deoxycortisol; 11-deoxycorticosterone; pregnenolone; allopregnanolone; 17alpha-hydroxyprogesterone; 17alpha-hydroxypregnenolone; 5alpha-pregnane-3,20-dione; cholesterol-ester-palm; pregnenolone sulfate; 17alpha-hydroxypregnenolone sulfate; 24-hydroxycholesterol; 26-hydroxycholesterol; 25-hydroxycholesterol; desmosterol; cholesterol-sulfate; 3-iodo-L-tyrosine; 3,5-diiodo-L-tyrosine; 13-cis-retinoate; 9-cis-retinoate; 2,5-dihydroxybenzoate; 3,4-dihydroxymandelate; formyl-N-acetyl-5-methoxykynurenamine; peroxynitrite; (18R)-HEPE; 5(S)-HEPE; 5,15-DiHETE; 15-deoxy-prostaglandin J2; 11-dehydro-thromboxane B2; 4-hydroxy-2-nonenal; homocysteine-thiolactone; gamma-glutamyl-cysteine; N8-acetylspermidine; 5-methoxytryptophol; melatonin; 6-hydroxymelatonin; tryptamine; picolinic acid; N-methylsalsolinol; salsolinol; uroporphyrin I; N-methylhistamine; porphobilinogen; 1,3-diaminopropane; methylamine; propane-1,2-diol.

Boundary reactions, extracellular, both ways: S-adenosylmethioninamine; L-xylulose; D-xylulose; malonic-dialdehyde; sphingosine; hexadecenoylcarnitine(9); imidazole-4-acetate; 5-hydroxytryptophol; 5,10-methylene-THF; protoporphyrin; aminoacetone; quinonoid dihydrobiopterin; sphinganine; selenomethionine; N1-acetylspermidine; calcitriol; pristanic acid; 12,13-hydroxyoctadec-9(z)-enoate; 9,10-hydroxyoctadec-12(Z)-enoate; fructose-1,6-bisphosphate; cocaine; 5-amino-2-oxopentanoic acid; Very Low Density Lipoprotein; Intermediate Density Lipoprotein; Low Density Lipoprotein; High Density Lipoprotein; apoB100; apoC1; apoC2; apoC3; apoE; Dopamine 4-O-Sulphate; Dopamine-4-O-Glucuronide; Dopamine-3-O-Glucuronide; 4-S-Glutathionyl-5,6-Dihydroxyindoline; 5-S-Cysteinyldopamine; 5-S-glutathionyl-dopamine; 6,7-dihydroxy-1,2,3,4-tetrahydroisoquinoline; 1,2-dehydrosalsolinol; GD3; glucosylceramide pool; GM3; CMP-N-acetylneuraminate; GD2; GD1a; 3,4-Dihydroxyphenylethanol; 12-Dehydrocholic acid; 12-Oxodeoxycholic acid; 12oxo-3alpha,7alpha-Dihydroxy-5beta-cholan-24-oic acid; 3-Dehydrochenodeoxychollyc acid; 7oxo-3alpha-hydroxy-5beta-cholan-24-oic acid; 3-Dehydrocholic acid; 3oxo-7alpha,12alpha-Dihydroxy-5beta-cholan-24-oic acid; 3-dehydro-Deoxycholate; 3-dehydro-Lithocholate; 7-Dehydrochenodeoxycholic acid; 7oxo-3alpha-hydroxy-5beta-cholan-24-oic acid; 7-Dehydrocholic acid; 7-Oxodeoxycholic acid; 7oxo-3alpha,12alpha-Dihydroxy-5beta-cholan-24-oic acid; Cholic acid-24glucuronide, CA-24G; Cholic acid 3-sulfate; Chenodeoxycholic acid-24glucuronide, CDCA-24G; Chenodeoxycholic acid-3glucuronide, CDCA-3G; Coprostanol; Deoxycholic acid-24glucuronide, CDA-24G; Deoxycholic acid-3glucuronide, CDA-3G; Deoxycholic acid 3-sulfate; Glycocholic acid 3-sulfate; Glycochenodeoxycholic acid 3-sulfate; Glycodeoxycholic acid 3-sulfate; Glycoursodeoxycholic acid 3-sulfate; Hyocholic acid-24glucuronide, HCA-24G; Hyocholic acid-6glucuronide, HCA-6G; Hyodeoxycholic acid-24glucuronide, HDCA-24G; Hyodeoxycholic acid-6glucuronide, HDCA-6G; Hyocholic acid; gamma-Muricholate; Isochenodeoxycholic acid; 3beta,7alpha-Dihydroxy-5beta-cholanic acid; Isochenodeoxycholic acid; 3beta,7alpha,12alpha-Trihydroxy-5beta-cholanic acid; Lithocholic acid-24glucuronide, CDCA-24G; Lithocholic acid-3glucuronide, CDCA-3G; Lithocholic acid 3-sulfate; Taurocholic acid 3-sulfate; Taurochenodeoxycholic acid 3-sulfate; Taurodeoxycholic acid 3-sulfate; Taurohyocholic acid; N-(3alpha,6alpha,7alpha-Trihydroxy-5beta-cholan-24-oyl)taurine; Tauroursodeoxycholic acid 3-sulfate; Ursocholic acid; 3alpha,7beta,12alpha-Trihydroxy-5beta-cholan-24-oic acid; 3alpha,7beta,12alpha-Trihydroxy-5beta-cholanic acid; 7beta-Hydroxyisocholic acid; 7-Epicholic acid; Ursodeoxycholic acid 3-sulfate; 12-HT or M-VI, 12-hydroxy tacrolimus; 13,31-O-Didesmethyl-tacrolimus; 13-O-desmethyl tacrolimus, 13-DMT or M-I; 1,4-Dihydroxy-midazolam; 13,15-O-didesmethyl tacrolimus; 15,31-O-Didesmethyl-tacrolimus; 15-DMT or M-III, 15-O-desmethyl tacrolimus; 1-hydroxy S-ibuprofen; 1-hydroxy S-ibuprofen-glucuronide; 1'-OH-midazolam-glucuronide; 1'-OH-midazolam; 2-hydroxy-atorvastatin-acid / ortho-hydroxy-atorvastatin acid; 2-hydroxy-atorvastatin-acyl-glucuronide; 2-hydroxy-atorvastatin-lactone / ortho-hydroxy-atorvastatin lactone; 2-hydroxy-atorvastatin-lactone-glucuronide; 2-hydroxy-R-ibuprofen; 2-hydroxy-S-ibuprofen; 2-hydroxy S-ibuprofen-glucuronide; 31-DMT or M-II, 31-O-desmethyl tacrolimus; 3'-alpha,5'beta-dihydroxy-pravastatin / 3'-alpha5'beta6'beta-trihydroxy pravastatin; 3',5'-dihydrodiol-simvastatin-lactone form; 3-hydroxy R-ibuprofen; 3-hydroxy S-ibuprofen; 3-hydroxy S-ibuprofen-glucuronide; 3''-hydroxy-lovastatin acid form; 3'-S-hydroxy-pravastatin; 3'-S-hydroxy-pravastatin-tetranor; 3'-hydroxy-simvastatin-acid form; 3-alpha-iso-pravastatin; 3-hydroxy-acetaminophen; 4-beta-OH-gliclazide; 4-hydroxy-atorvastatin-acid / para-hydroxy-atorvastatin acid; 4-hydroxy-atorvastatin-lactone / para-hydroxy-atorvastatin lactone; 4-OH-midazolam-glucuronide; 4-OH-midazolam; 3-keto-5,6,-dihydroxy-pravastatin; 5,6-epoxy-3-alpha-iso-pravastatin; 5-hydroxy-fluvastatin; 5-hydroxy-fluvastatin-glucuronide; 6-alpha-OH-gliclazide; 6-beta-OH-gliclazide; 6-beta-OH-gliclazide-glucuronide; 6'-beta-carboxy-simvastatin-acid form; 6-epipravastatin; 6'-beta-hydroxy-lovastatin lactone form; 6'-beta-hydroxy-methyl-simvastatin-acid form; 6'-beta-hydroxy simvastatin acid; 6'-exomethylene-lovastatin-acid form; 6'-exomethylene-lovastatin lactone form; 6-hydroxy-fluvastatin; 6-hydroxy-fluvastatin-glucuronide; 7-alpha-OH-gliclazide; 7-beta-OH-gliclazide; 7-beta-OH-gliclazide-glucuronide; 7-hydroxy-3-alpha-iso-pravastatin; acetaminophen/paracetamol; Acetaminophen glucuronide; acetaminophen-glutathione-conjugate; allopurinol; AM19 (cyclosporine); AM1A4N (cyclosporine); AM1Ac (cyclosporine); AM1A (cyclosporine); AM1AL (cyclosporine); AM1c4N9 (cyclosporine); AM1c9 (cyclosporine); AM1c (cyclosporine); AM1c-glucuronide (cyclosporine).

Boundary reactions, extracellular, both ways: AM1 (cyclosporine); AM4N9 (cyclosporine); AM4N (cyclosporine); AM9 (cyclosporine); atorvastatin-acid; atorvastatin-lactone; R-carboxy ibuprofen; S-carboxy ibuprofen; S-carboxy ibuprofen glucuronide; carboxy-gliclazide; cerivastatin; cerivastatin-M1; cerivastatin-M23; cerivastatin-M24; cyclosporine; cyclosporine-sulphate; cysteine-conjugate-acetaminophen; deoxy-fluvastatin-dinor; N-desisopropyl-fluvastatin; dehydro-gliclazide; desacyl dehydro-pravastatin; 31-O-Desmethyl,19-Hydroxy,37, 39-Epoxy-tacrolimus; fluvastatin; des-isopropyl-dihydro-fluvastatin-tetranor; des-isopropyl-dihydro-fluvastatin-tetranor-glucuronide; glucuronide-conjugate of 3-methoxy-acetaminophen; Gliclazide; glucuronide-thiomethyl-acetaminophen conjugate; ibuprofen-R; ibuprofen-S; ibuprofen acyl glucuronide; 3'-hydroxy-iso-delta-4',5'-hydroxy acid form of lovastatin; Losartan-E3174/ losartan-M6; Losartan; Losartan-N1-glucuronide; Losartan-M1; Losartan-M2; Losartan-M4 (glucuronide derivative); Losartan-M5; Losartan-N2-glucuronide / Losartan-M7; lovastatin lactone form; Midazolam; Midazolam-glucuronide; acetaminophen-mercapturate-conjugate/N-acetyl-cysteine-acetaminophen; Methyl-hydroxy-gliclazide; N-desmethyl-rosuvastatin; acid metabolite of nifedipine; lactone form of nifedipine; Nitropyridine metabolite of nifedipine; hydroxy metabolite of nifedipine; oxypurinol; oxypurinol-1-riboside; oxypurinol-7-riboside; des-isoproylpropionic-acid-fluvastatin; pitavastatin; pitavastatin-lactone; pitavastatin-M3; pravastatin; pravastatin glucuronide; rosuvastatin; rosuvastatin-5S-lactone; sulphate-conjugate-3-methoxy-acetaminophen; simvastatin lactone form; simvastatin dihydroxy acid form; sulphate-conjugate of thiomethyl-acetaminophen; sulphate-conjugate-acetaminophen; Tacrolimus; taurine conjugate of S-ibuprofen; threo-isomer of fluvastain; trans-lactone-fluvastatin; Torasemide; Torasemide-M1; Torasemide-M3; Torasemide-M5; triol metabolite of pravastatin; thiomethyl-sulphoxide-acetaminophen-glucuronide; thiomethyl-sulphoxide-acetaminophen-sulphate; 1-alpha,25-dihydroxyvitamin D2; 2-arachidonoylglycerol; TAG-chylomicron pool; 1,2-diacylglycerol-chylomicron pool; fatty acid-chylomicron pool; 1-acylglycerol-chylomicron pool; 1,2-diacylglycerol-VLDL pool; fatty acid-VLDL pool; 1-acylglycerol-VLDL pool; fatty acid-uptake pool; (10Z)-heptadecenoic acid; (11Z,14Z)-eicosadienoic acid; (11Z,14Z,17Z)-eicosatrienoic acid; (13Z)-eicosenoic acid; (13Z)-octadecenoic acid; (13Z,16Z)-docosadienoic acid; (7Z)-octadecenoic acid; (7Z)-tetradecenoic acid; 10,13,16,19-docosatetraenoic acid; 10,13,16-docosatriynoic acid; 12,15,18,21-tetracosatetraenoic acid; 13,16,19-docosatrienoic acid; 7-palmitoleic acid; 8,11-eicosadienoic acid; 9-eicosenoic acid; 9-heptadecylenic acid; cis-cetoleic acid; henicosanoic acid; mead acid; nonadecylic acid; physeteric acid; tricosanoic acid; tridecylic acid; ximenic acid; activation-ppara; bile-PC pool; carbonate; retinyl palmitate; Li+; guanidine; metformin; quinidine; Mg2+; Cu2+; cimetidine; biomass; 20-hydroxy-arachidonate; chenodiol; LacCer pool; Chylomicron Lipoprotein; steroids; xenobiotics; arachidonate derivatives; 1,2-diacylglycerol-LD-PC pool; N-formyl-L-glutamate; alpha-muricholic acid; beta-muricholic acid; dehydrocholic acid; tauro-alpha-muricholic acid; omega-muricholic acid; taurohyocholic acid; glycohyocholic acid; glycohyodeoxycholic acid; glycodehydrocholic acid; hyocholic acid; tauro-omega-muricholic acid; tauro-beta-muricholic acid; murideoxycholic acid; taurodehydrocholic acid; tauro-hyodeoxycholic acid.

Subsystem: Exchange/demand reactions